FBLN1
Organism: Ovis aries

Receptors in cell-cell communication lists:
ITGB1 (Integrin beta-1): listed by ConnectomeDB2025; inferred from the human pair; PMID 2527614